Glycogen biosynthesis in Nasonia vitripennis

Class: Glycan biosynthesis. Proteins placed by automatic annotation (unreviewed entries).

Member: glycogen(starch) synthase (EC 2.4.1.11). Genes: LOC100119226 (A0A7M7R231)
  [(1->4)-alpha-D-glucosyl](n) + UDP-alpha-D-glucose = [(1->4)-alpha-D-glucosyl](n+1) + UDP + H(+) [RHEA:18549]
Member: UTP--glucose-1-phosphate uridylyltransferase (EC 2.7.7.9). Genes: 100122586 (A0A7M7G8A5)
  alpha-D-glucose 1-phosphate + UTP + H(+) = UDP-alpha-D-glucose + diphosphate [RHEA:19889]
